# Protein translocation > endoplasmic reticulum

Organism: Eragrostis curvula
Source: MapMan bin assignment (PLAZA 5.0)

Protein translocation > endoplasmic reticulum > co-translational insertion system (33):
EJB05_10877, EJB05_04325, EJB05_24583, EJB05_28134, EJB05_44173, EJB05_22360, EJB05_21804, EJB05_18156, EJB05_10892, EJB05_42468, EJB05_29746, EJB05_30059, EJB05_42367, EJB05_35027, EJB05_52112, EJB05_38268, EJB05_35018, EJB05_02093, EJB05_36865, EJB05_51336, EJB05_16798, EJB05_15002, EJB05_45380, EJB05_30171, EJB05_18168,
EJB05_50991, EJB05_07574, EJB05_38350, EJB05_53211, EJB05_45401, EJB05_42380, EJB05_21813, EJB05_51004

Protein translocation > endoplasmic reticulum > GET post-translational insertion system (7):
EJB05_42286 EJB05_43851 EJB05_40284 EJB05_31346 EJB05_43814 EJB05_45840 EJB05_31367

Identifier: 23.3
Parent bin: Protein translocation
Child terms with annotated genes: Protein translocation > endoplasmic reticulum > co-translational insertion system (33); Protein translocation > endoplasmic reticulum > GET post-translational insertion system (7)
